Pathway: Virion - Flavivirus and Alphavirus - Leopardus geoffroyi (Geoffroy's cat)
KEGG pathway lgf03264
Organism: Leopardus geoffroyi (Geoffroy's cat) (Eukaryotes > Animals > Mammals > Carnivora)
Genes are placed on KEGG's reference pathway by orthology. The organism may not use every step.
Class: Genetic Information Processing > Information processing in viruses

Genes:
  TYRO3 (123581938): TYRO3 protein tyrosine kinase 3 [K05116; EC 2.7.10.1]
  CD209 (123607326): (RefSeq) CD209 antigen [K06563]
  HAVCR1 (123611615): (RefSeq) hepatitis A virus cellular receptor 1 isoform X5 [K20413]
